CDP-diacylglycerol biosynthesis in Geoalkalibacter ferrihydriticus DSM 17813

Class: Phospholipid metabolism. Proteins placed by automatic annotation (unreviewed entries).

Sub-pathway: CDP-diacylglycerol from sn-glycerol 3-phosphate
Step 2 of 3: 1-acylglycerol-3-phosphate O-acyltransferase (EC 2.3.1.51). Genes: GFER_11635 (A0A0C2HTT6)
  a 1-acyl-sn-glycero-3-phosphate + an acyl-CoA = a 1,2-diacyl-sn-glycero-3-phosphate + CoA [RHEA:19709]
Step 3 of 3: phosphatidate cytidylyltransferase (EC 2.7.7.41). Genes: GFER_10550 (A0A0C2DT16)
  a 1,2-diacyl-sn-glycero-3-phosphate + CTP + H(+) = a CDP-1,2-diacyl-sn-glycerol + diphosphate [RHEA:16229]
